# Protein translocation > nucleus > nucleocytoplasmic transport > cargo receptor activities > import karyopherin (IMB5)

Organism: Salvia bowleyana
Source: MapMan bin assignment (PLAZA 5.0)

Genes assigned to this bin (1):
- SalBow8G4857

Identifier: 23.5.1.2.6
Parent bin: Protein translocation > nucleus > nucleocytoplasmic transport > cargo receptor activities
